Pathway: Arginine and proline metabolism - Anoxybacillus dikiliensis
KEGG pathway anox00330
Organism: Anoxybacillus dikiliensis (Prokaryotes > Bacteria > Bacilli > Anoxybacillus)
Derived from the reference map by orthology, which does not show that the pathway is active here.
Only part of this genome's gene assignments is listed here.
Class: Metabolism > Amino acid metabolism

[Polyamine biosynthesis, arginine => agmatine => putrescine => spermidine (module M00133, partly present)]
(1) L-Arginine => Agmatine. Reaction R00566.
(2) Agmatine => Putrescine. Agmatine + H2O <=> Putrescine + Urea (R01157, EC 3.5.3.11). Catalysed by agmatinase: speB (ACPF7I_14010).
(3) New starting compound: S-Adenosyl-L-methionine => S-Adenosylmethioninamine. S-Adenosyl-L-methionine + H+ <=> S-Adenosylmethioninamine + CO2 (R00178, EC 4.1.1.50). Catalysed by S-adenosylmethionine decarboxylase: speD (ACPF7I_08375), speD (ACPF7I_11370).
(4) S-Adenosylmethioninamine + Putrescine => Spermidine. Reaction R01920.

[Further reactions]
L-Arginine => L-Ornithine. L-Arginine + H2O <=> L-Ornithine + Urea (R00551, EC 3.5.3.1). Catalysed by arginase: rocF (ACPF7I_00930).
